Oxalate degradation in Lactobacillus rodentium

Class: Metabolic intermediate degradation. Proteins placed by automatic annotation (unreviewed entries).

Sub-pathway: CO(2) and formate from oxalate
Step 1 of 2: formyl-CoA transferase (EC 2.8.3.16). Genes: frc (LrDSM24759_10490, A0A2Z6TDS6)
  formyl-CoA + oxalate = oxalyl-CoA + formate [RHEA:16545]
